L-tryptophan biosynthesis in Myxococcus xanthus DK 1622

Class: Amino-acid biosynthesis. Proteins placed by automatic annotation (unreviewed entries).

Sub-pathway: L-tryptophan from chorismate
Step 4 of 5: indole-3-glycerol-phosphate synthase (EC 4.1.1.48). Genes: trpC (MXAN_6063, Q1CZH5)
  1-(2-carboxyphenylamino)-1-deoxy-D-ribulose 5-phosphate + H(+) = (1S,2R)-1-C-(indol-3-yl)glycerol 3-phosphate + CO2 + H2O [RHEA:23476]
Step 5 of 5: tryptophan synthase (EC 4.2.1.20). Genes: trpA (MXAN_6066, Q1CZH2), trpB (MXAN_6065, Q1CZH3)
  (1S,2R)-1-C-(indol-3-yl)glycerol 3-phosphate + L-serine = D-glyceraldehyde 3-phosphate + L-tryptophan + H2O [RHEA:10532]
